UDP-alpha-D-xylose biosynthesis in Bacteroides thetaiotaomicron VPI-5482

Class: Nucleotide-sugar biosynthesis. Proteins placed by automatic annotation (unreviewed entries).

Other members. Genes: BT_1059 (Q8A8V8)
